A KEGG organism pathway
Organism: Streptomyces chartreusis (Prokaryotes > Bacteria > Actinomycetota > Streptomyces)
The steps and any description are KEGG's general ones. This genome's genes are matched to them by orthology.

## Genes
* secY (CP983_17320): preprotein translocase subunit SecY [K03076]
* secE (CP983_17545): preprotein translocase subunit SecE [K03073]
* secG (CP983_32810): preprotein translocase subunit SecG [K03075]
* secD (CP983_35615): protein translocase subunit SecD [K03072]
* secF (CP983_35620): protein translocase subunit SecF [K03074]
* secD (CP983_39480): protein translocase subunit SecD [K12257]
* yajC (CP983_35610): preprotein translocase subunit YajC [K03210]
* yidC (CP983_21535): membrane protein insertase YidC [K03217]
* CP983_27005: YidC/Oxa1 family membrane protein insertase [K03217]
* secA (CP983_26245): preprotein translocase subunit SecA [K03070; EC 7.4.2.8]
* CP983_12635: signal recognition particle protein [K03106; EC 3.6.5.4]
* ffs (CP983_22370): signal recognition particle sRNA small type [K01983]
* ftsY (CP983_12665): signal recognition particle-docking protein FtsY [K03110]
* CP983_31635: ArsA family ATPase [K01551; EC 7.3.2.7, 7.3.-.-]
* CP983_34860: Sec-independent protein translocase subunit TatA [K03116]
* CP983_19660: translocase [K03116]
* CP983_15005: Sec-independent protein translocase subunit TatB [K03117]
* tatC (CP983_34865): twin-arginine translocase subunit TatC [K03118]
* lepB (CP983_12570): signal peptidase I [K03100; EC 3.4.21.89]
* lepB (CP983_12575): signal peptidase I [K03100; EC 3.4.21.89]
* lepB (CP983_12580): signal peptidase I [K03100; EC 3.4.21.89]
* lepB (CP983_12585): signal peptidase I [K03100; EC 3.4.21.89]
* lepB (CP983_26120): signal peptidase I [K03100; EC 3.4.21.89]
* CP983_31935: signal peptidase II [K03101; EC 3.4.23.36]

This pathway is Protein export - Streptomyces chartreusis.
KEGG pathway scha03060
Class: Genetic Information Processing > Folding, sorting and degradation
